Organism: Plasticicumulans acidivorans. Proteins placed by automatic annotation (unreviewed entries).

Member: acyl phosphate:glycerol-3-phosphate acyltransferase (EC 2.3.1.275). Genes: plsY (C7443_104219, A0A317MWG0)
  an acyl phosphate + sn-glycerol 3-phosphate = a 1-acyl-sn-glycero-3-phosphate + phosphate [RHEA:34075]
Member: phosphate acyltransferase (EC 2.3.1.274). Genes: plsX (C7443_11082, A0A317MRV8)
  a fatty acyl-[ACP] + phosphate = an acyl phosphate + holo-[ACP] [RHEA:42292]

Pathway: phospholipid metabolism (lipid metabolism) in Plasticicumulans acidivorans.
